Heme O biosynthesis in Pueribacillus theae

Class: Porphyrin-containing compound metabolism. Proteins placed by automatic annotation (unreviewed entries).

Sub-pathway: heme O from protoheme
Step 1 of 1: heme o synthase (EC 2.5.1.141). Genes: ctaB (DCC39_00350, A0A2U1K7R9)
  heme b + (2E,6E)-farnesyl diphosphate + H2O = Fe(II)-heme o + diphosphate [RHEA:28070]
